Fatty acid synthesis in Parabacteroides merdae ERR1022364 (part 1 of 2)
Subsystem of AGORA2 Parabacteroides merdae ERR1022364, a genome-scale metabolic model of Parabacteroides merdae ERR1022364, version 2.01. It holds 110 reactions and 13 genes.
Reactions are grouped by the subsystem they have in other AGORA2 strains.

- 10-methyl-trans-undec-2-enoyl-ACP + proton + Nicotinamide adenine dinucleotide - reduced -> 10-methyl-undecanoyl-ACP + Nicotinamide adenine dinucleotide in the cytoplasm. 10-methyl-trans-undec-2-enoyl-ACPNAD+ oxidoreductase (A-specific) (EC 1.3.1.9), encoded by ERR1022364.contigs.RAST.CDS.3073. MetaNetX MNXR27722.
- 10-methyl-undecanoyl-ACP + proton + Malonyl-[acyl-carrier protein] -> 12-methyl-3-oxo-tridecanoyl-ACP + acyl carrier protein + Carbon dioxide in the cytoplasm. 10-methyl-undecanoyl-ACPmalonyl-[acyl-carrier-protein] C-acyltransferase (decarboxylating) (EC 2.3.1.41), encoded by ERR1022364.contigs.RAST.CDS.1458 and (ERR1022364.contigs.RAST.CDS.3645 or ERR1022364.contigs.RAST.CDS.97). MetaNetX MNXR47572.
- 12-methyl-3-oxo-tridecanoyl-ACP + proton + Nicotinamide adenine dinucleotide phosphate - reduced <-> 12-methyl-3-hydroxy-tridecanoyl-ACP + Nicotinamide adenine dinucleotide phosphate in the cytoplasm. 12-methyl-3-oxo-tridecanoyl-ACPNADP+ oxidoreductase (EC 1.1.1.100), encoded by ERR1022364.contigs.RAST.CDS.3087 or ERR1022364.contigs.RAST.CDS.3646 or ERR1022364.contigs.RAST.CDS.3086 or ERR1022364.contigs.RAST.CDS.778. MetaNetX MNXR27700.
- acyl carrier protein + Carbon dioxide + Water + Myristoyl-ACP (n-C14:0ACP) + 2 Nicotinamide adenine dinucleotide phosphate -> Dodecanoyl-ACP (n-C12:0ACP) + 3 proton + Malonyl-[acyl-carrier protein] + 2 Nicotinamide adenine dinucleotide phosphate - reduced in the cytoplasm. Fatty-acyl-ACP synthase (n-C14:0ACP), reversed, no gene assigned. MetaNetX MNXR55397.
- Dodecanoyl-ACP (n-C12:0ACP) + proton + Malonyl-[acyl-carrier protein] -> 3-Oxotetradecanoyl-[acyl-carrier protein] + acyl carrier protein + Carbon dioxide in the cytoplasm. 3-oxoacyl-[acyl-carrier-protein] synthase (n-C14:0) (EC 2.3.1.41), encoded by ERR1022364.contigs.RAST.CDS.1458 and (ERR1022364.contigs.RAST.CDS.3645 or ERR1022364.contigs.RAST.CDS.97). MetaNetX MNXR81382.
- 3-Oxotetradecanoyl-[acyl-carrier protein] + proton + Nicotinamide adenine dinucleotide phosphate - reduced <-> (R)-3-Hydroxytetradecanoyl-[acyl-carrier protein] + Nicotinamide adenine dinucleotide phosphate in the cytoplasm. 3-oxoacyl-[acyl-carrier-protein] reductase (n-C14:0) (EC 1.1.1.100), encoded by ERR1022364.contigs.RAST.CDS.3087 or ERR1022364.contigs.RAST.CDS.3646 or ERR1022364.contigs.RAST.CDS.3086 or ERR1022364.contigs.RAST.CDS.778. MetaNetX MNXR68185.
- (R)-3-Hydroxytetradecanoyl-[acyl-carrier protein] -> Water + trans-Tetradec-2-enoyl-[acyl-carrier protein] in the cytoplasm. 3-hydroxyacyl-[acyl-carrier-protein] dehydratase (n-C14:0) (EC 4.2.1.59), no gene assigned. MetaNetX MNXR68170.
- proton + Nicotinamide adenine dinucleotide - reduced + trans-Tetradec-2-enoyl-[acyl-carrier protein] -> Myristoyl-ACP (n-C14:0ACP) + Nicotinamide adenine dinucleotide in the cytoplasm. enoyl-[acyl-carrier-protein] reductase (NADH) (n-C14:0) (EC 1.3.1.9), encoded by ERR1022364.contigs.RAST.CDS.3073. MetaNetX MNXR68773.
- proton + Malonyl-[acyl-carrier protein] + Myristoyl-ACP (n-C14:0ACP) -> 3-Oxohexadecanoyl-[acyl-carrier protein] + acyl carrier protein + Carbon dioxide in the cytoplasm. 3-oxoacyl-[acyl-carrier-protein] synthase (n-C16:0) (EC 2.3.1.41), encoded by (ERR1022364.contigs.RAST.CDS.3645 or ERR1022364.contigs.RAST.CDS.97) and ERR1022364.contigs.RAST.CDS.1458. MetaNetX MNXR81383.
- 3-Oxohexadecanoyl-[acyl-carrier protein] + proton + Nicotinamide adenine dinucleotide phosphate - reduced <-> R-3-hydroxypalmitoyl-[acyl-carrier protein] + Nicotinamide adenine dinucleotide phosphate in the cytoplasm. 3-oxoacyl-[acyl-carrier-protein] reductase (n-C16:0) (EC 1.1.1.100), encoded by ERR1022364.contigs.RAST.CDS.3646 or ERR1022364.contigs.RAST.CDS.3087 or ERR1022364.contigs.RAST.CDS.778 or ERR1022364.contigs.RAST.CDS.3086. MetaNetX MNXR68186.
- R-3-hydroxypalmitoyl-[acyl-carrier protein] -> Water + trans-Hexadec-2-enoyl-[acyl-carrier protein] in the cytoplasm. 3-hydroxyacyl-[acyl-carrier-protein] dehydratase (n-C16:0) (EC 4.2.1.59), no gene assigned. MetaNetX MNXR68172.
- proton + Nicotinamide adenine dinucleotide - reduced + trans-Hexadec-2-enoyl-[acyl-carrier protein] -> Nicotinamide adenine dinucleotide + Palmitoyl-ACP (n-C16:0ACP) in the cytoplasm. enoyl-[acyl-carrier-protein] reductase (NADH) (n-C16:0) (EC 1.3.1.9), encoded by ERR1022364.contigs.RAST.CDS.3073. MetaNetX MNXR74372.
- proton + Malonyl-[acyl-carrier protein] + Palmitoyl-ACP (n-C16:0ACP) -> 3-Oxooctadecanoyl-[acyl-carrier protein] + acyl carrier protein + Carbon dioxide in the cytoplasm. 3-oxoacyl-[acyl-carrier-protein] synthase (n-C18:0) (EC 2.3.1.41), encoded by ERR1022364.contigs.RAST.CDS.1458 and (ERR1022364.contigs.RAST.CDS.3645 or ERR1022364.contigs.RAST.CDS.97). MetaNetX MNXR79893.
- 3-Oxooctadecanoyl-[acyl-carrier protein] + proton + Nicotinamide adenine dinucleotide phosphate - reduced <-> (R)-3-Hydroxyoctadecanoyl-[acyl-carrier protein] + Nicotinamide adenine dinucleotide phosphate in the cytoplasm. 3-oxoacyl-[acyl-carrier-protein] reductase (n-C18:0) (EC 1.1.1.100), encoded by ERR1022364.contigs.RAST.CDS.3646 or ERR1022364.contigs.RAST.CDS.3087 or ERR1022364.contigs.RAST.CDS.778 or ERR1022364.contigs.RAST.CDS.3086. MetaNetX MNXR27735.
- (R)-3-Hydroxyoctadecanoyl-[acyl-carrier protein] -> Water + trans-octadec-2-enoyl-[acyl-carrier protein] in the cytoplasm. 3-hydroxyacyl-[acyl-carrier-protein] dehydratase (n-C18:0) (EC 4.2.1.59), no gene assigned. MetaNetX MNXR27736.
- proton + Nicotinamide adenine dinucleotide - reduced + trans-octadec-2-enoyl-[acyl-carrier protein] -> Nicotinamide adenine dinucleotide + Octadecanoyl-ACP (n-C18:0ACP) in the cytoplasm. enoyl-[acyl-carrier-protein] reductase (NADH) (n-C18:0) (EC 1.3.1.9), encoded by ERR1022364.contigs.RAST.CDS.3073. MetaNetX MNXR27738.
- proton + Malonyl-[acyl-carrier protein] + Octanoyl-ACP (n-C8:0ACP) -> 3-Oxodecanoyl-[acyl-carrier protein] + acyl carrier protein + Carbon dioxide in the cytoplasm. 3-oxoacyl-[acyl-carrier-protein] synthase (n-C10:0) (EC 2.3.1.41), encoded by (ERR1022364.contigs.RAST.CDS.97 or ERR1022364.contigs.RAST.CDS.3645) and ERR1022364.contigs.RAST.CDS.1458. MetaNetX MNXR81380.
- 3-Oxodecanoyl-[acyl-carrier protein] + proton + Nicotinamide adenine dinucleotide phosphate - reduced <-> (R)-3-Hydroxydecanoyl-[acyl-carrier protein] + Nicotinamide adenine dinucleotide phosphate in the cytoplasm. 3-oxoacyl-[acyl-carrier-protein] reductase (n-C10:0) (EC 1.1.1.100), encoded by ERR1022364.contigs.RAST.CDS.3086 or ERR1022364.contigs.RAST.CDS.778 or ERR1022364.contigs.RAST.CDS.3087 or ERR1022364.contigs.RAST.CDS.3646. MetaNetX MNXR68183.
- (R)-3-Hydroxydecanoyl-[acyl-carrier protein] -> Water + trans-Dec-2-enoyl-[acyl-carrier protein] in the cytoplasm. 3-hydroxyacyl-[acyl-carrier-protein] dehydratase (n-C10:0) (EC 4.2.1.59), no gene assigned. MetaNetX MNXR68167.
- proton + Nicotinamide adenine dinucleotide - reduced + trans-Dec-2-enoyl-[acyl-carrier protein] -> Decanoyl-ACP (n-C10:0ACP) + Nicotinamide adenine dinucleotide in the cytoplasm. enoyl-[acyl-carrier-protein] reductase (NADH) (n-C10:0) (EC 1.3.1.9), encoded by ERR1022364.contigs.RAST.CDS.3073. MetaNetX MNXR68768.
- Decanoyl-ACP (n-C10:0ACP) + proton + Malonyl-[acyl-carrier protein] -> 3-Oxododecanoyl-[acyl-carrier protein] + acyl carrier protein + Carbon dioxide in the cytoplasm. 3-oxoacyl-[acyl-carrier-protein] synthase (n-C12:0) (EC 2.3.1.41), encoded by (ERR1022364.contigs.RAST.CDS.97 or ERR1022364.contigs.RAST.CDS.3645) and ERR1022364.contigs.RAST.CDS.1458. MetaNetX MNXR81381.
- 3-Oxododecanoyl-[acyl-carrier protein] + proton + Nicotinamide adenine dinucleotide phosphate - reduced <-> (R)-3-Hydroxydodecanoyl-[acyl-carrier protein] + Nicotinamide adenine dinucleotide phosphate in the cytoplasm. 3-oxoacyl-[acyl-carrier-protein] reductase (n-C12:0) (EC 1.1.1.100), encoded by ERR1022364.contigs.RAST.CDS.778 or ERR1022364.contigs.RAST.CDS.3086 or ERR1022364.contigs.RAST.CDS.3646 or ERR1022364.contigs.RAST.CDS.3087. MetaNetX MNXR68184.
- (R)-3-Hydroxydodecanoyl-[acyl-carrier protein] -> Water + trans-Dodec-2-enoyl-[acyl-carrier protein] in the cytoplasm. 3-hydroxyacyl-[acyl-carrier-protein] dehydratase (n-C12:0) (EC 4.2.1.59), no gene assigned. MetaNetX MNXR68168.
- proton + Nicotinamide adenine dinucleotide - reduced + trans-Dodec-2-enoyl-[acyl-carrier protein] -> Dodecanoyl-ACP (n-C12:0ACP) + Nicotinamide adenine dinucleotide in the cytoplasm. enoyl-[acyl-carrier-protein] reductase (NADH) (n-C12:0) (EC 1.3.1.9), encoded by ERR1022364.contigs.RAST.CDS.3073. MetaNetX MNXR68770.
- 10-methyl-dodecanoyl-ACP + proton + Malonyl-[acyl-carrier protein] -> 12-methyl-3-oxo-tetra-decanoyl-ACP + acyl carrier protein + Carbon dioxide in the cytoplasm. 10-methyl-dodecanoyl-ACPmalonyl-[acyl-carrier-protein] C-acyltransferase (decarboxylating) (EC 2.3.1.41), encoded by (ERR1022364.contigs.RAST.CDS.97 or ERR1022364.contigs.RAST.CDS.3645) and ERR1022364.contigs.RAST.CDS.1458. MetaNetX MNXR47558.
- 12-methyl-3-oxo-tetra-decanoyl-ACP + proton + Nicotinamide adenine dinucleotide phosphate - reduced <-> 12-methyl-3-hydroxy-tetra-decanoyl-ACP + Nicotinamide adenine dinucleotide phosphate in the cytoplasm. 12-methyl-3-oxo-tetra-decanoyl-ACPNADP+ oxidoreductase (EC 1.1.1.100), encoded by ERR1022364.contigs.RAST.CDS.3086 or ERR1022364.contigs.RAST.CDS.778 or ERR1022364.contigs.RAST.CDS.3087 or ERR1022364.contigs.RAST.CDS.3646. MetaNetX MNXR27650.
- 12-methyl-3-hydroxy-tetra-decanoyl-ACP -> 12-methyl-trans-tetra-dec-2-enoyl-ACP + Water in the cytoplasm. 12-methyl-3-hydroxy-tetra-decanoyl-ACP hydro-lyase (EC 4.2.1.59), no gene assigned. MetaNetX MNXR27651.
- 12-methyl-trans-tetra-dec-2-enoyl-ACP + proton + Nicotinamide adenine dinucleotide - reduced -> 12-methyl-tetra-decanoyl-ACP + Nicotinamide adenine dinucleotide in the cytoplasm. 12-methyl-trans-tetra-dec-2-enoyl-ACPNAD+ oxidoreductase (A-specific) (EC 1.3.1.9), encoded by ERR1022364.contigs.RAST.CDS.3073. MetaNetX MNXR27711.
- 12-methyl-tetra-decanoyl-ACP + proton + Malonyl-[acyl-carrier protein] -> 14-methyl-3-oxo-hexa-decanoyl-ACP + acyl carrier protein + Carbon dioxide in the cytoplasm. 12-methyl-tetra-decanoyl-ACPmalonyl-[acyl-carrier-protein] C-acyltransferase (decarboxylating) (EC 2.3.1.41), encoded by ERR1022364.contigs.RAST.CDS.1458 and (ERR1022364.contigs.RAST.CDS.97 or ERR1022364.contigs.RAST.CDS.3645). MetaNetX MNXR47559.
- 14-methyl-3-oxo-hexa-decanoyl-ACP + proton + Nicotinamide adenine dinucleotide phosphate - reduced <-> 14-methyl-3-hydroxy-hexa-decanoyl-ACP + Nicotinamide adenine dinucleotide phosphate in the cytoplasm. 14-methyl-3-oxo-hexa-decanoyl-ACPNADP+ oxidoreductase (EC 1.1.1.100), encoded by ERR1022364.contigs.RAST.CDS.3087 or ERR1022364.contigs.RAST.CDS.3646 or ERR1022364.contigs.RAST.CDS.3086 or ERR1022364.contigs.RAST.CDS.778. MetaNetX MNXR27654.
- 14-methyl-3-hydroxy-hexa-decanoyl-ACP -> 14-methyl-trans-hexa-dec-2-enoyl-ACP + Water in the cytoplasm. 14-methyl-3-hydroxy-hexa-decanoyl-ACP hydro-lyase (EC 4.2.1.59), no gene assigned. MetaNetX MNXR27655.
- 14-methyl-trans-hexa-dec-2-enoyl-ACP + proton + Nicotinamide adenine dinucleotide - reduced -> 14-methyl-hexa-decanoyl-ACP + Nicotinamide adenine dinucleotide in the cytoplasm. 14-methyl-trans-hexa-dec-2-enoyl-ACPNAD+ oxidoreductase (A-specific) (EC 1.3.1.9), encoded by ERR1022364.contigs.RAST.CDS.3073. MetaNetX MNXR27712.
- 11-methyl-dodecanoyl-ACP + proton + Malonyl-[acyl-carrier protein] -> 13-methyl-3-oxo-tetra-decanoyl-ACP + acyl carrier protein + Carbon dioxide in the cytoplasm. 11-methyl-dodecanoyl-ACPmalonyl-[acyl-carrier-protein] C-acyltransferase (decarboxylating) (EC 2.3.1.41), encoded by ERR1022364.contigs.RAST.CDS.1458 and (ERR1022364.contigs.RAST.CDS.3645 or ERR1022364.contigs.RAST.CDS.97). MetaNetX MNXR47565.
- 13-methyl-3-oxo-tetra-decanoyl-ACP + proton + Nicotinamide adenine dinucleotide phosphate - reduced <-> 13-methyl-3-hydroxy-tetra-decanoyl-ACP + Nicotinamide adenine dinucleotide phosphate in the cytoplasm. 13-methyl-3-oxo-tetra-decanoyl-ACPNADP+ oxidoreductase (EC 1.1.1.100), encoded by ERR1022364.contigs.RAST.CDS.3086 or ERR1022364.contigs.RAST.CDS.778 or ERR1022364.contigs.RAST.CDS.3087 or ERR1022364.contigs.RAST.CDS.3646. MetaNetX MNXR27675.
- 13-methyl-3-hydroxy-tetra-decanoyl-ACP -> 13-methyl-trans-tetra-dec-2-enoyl-ACP + Water in the cytoplasm. 13-methyl-3-hydroxy-tetra-decanoyl-ACP hydro-lyase (EC 4.2.1.59), no gene assigned. MetaNetX MNXR27676.
- 13-methyl-trans-tetra-dec-2-enoyl-ACP + proton + Nicotinamide adenine dinucleotide - reduced -> 13-methyl-tetra-decanoyl-ACP + Nicotinamide adenine dinucleotide in the cytoplasm. 13-methyl-trans-tetra-dec-2-enoyl-ACPNAD+ oxidoreductase (A-specific) (EC 1.3.1.9), encoded by ERR1022364.contigs.RAST.CDS.3073. MetaNetX MNXR27717.
- 13-methyl-tetra-decanoyl-ACP + proton + Malonyl-[acyl-carrier protein] -> 15-methyl-3-oxo-hexa-decanoyl-ACP + acyl carrier protein + Carbon dioxide in the cytoplasm. 13-methyl-tetra-decanoyl-ACPmalonyl-[acyl-carrier-protein] C-acyltransferase (decarboxylating) (EC 2.3.1.41), encoded by (ERR1022364.contigs.RAST.CDS.97 or ERR1022364.contigs.RAST.CDS.3645) and ERR1022364.contigs.RAST.CDS.1458. MetaNetX MNXR47566.
- 15-methyl-3-oxo-hexa-decanoyl-ACP + proton + Nicotinamide adenine dinucleotide phosphate - reduced <-> 15-methyl-3-hydroxy-hexa-decanoyl-ACP + Nicotinamide adenine dinucleotide phosphate in the cytoplasm. 15-methyl-3-oxo-hexa-decanoyl-ACPNADP+ oxidoreductase (EC 1.1.1.100), encoded by ERR1022364.contigs.RAST.CDS.778 or ERR1022364.contigs.RAST.CDS.3086 or ERR1022364.contigs.RAST.CDS.3646 or ERR1022364.contigs.RAST.CDS.3087. MetaNetX MNXR27679.
- 15-methyl-3-hydroxy-hexa-decanoyl-ACP -> 15-methyl-trans-hexa-dec-2-enoyl-ACP + Water in the cytoplasm. 15-methyl-3-hydroxy-hexa-decanoyl-ACP hydro-lyase (EC 4.2.1.59), no gene assigned. MetaNetX MNXR27680.
- 15-methyl-trans-hexa-dec-2-enoyl-ACP + proton + Nicotinamide adenine dinucleotide - reduced -> 15-methyl-hexa-decanoyl-ACP + Nicotinamide adenine dinucleotide in the cytoplasm. 15-methyl-trans-hexa-dec-2-enoyl-ACPNAD+ oxidoreductase (A-specific) (EC 1.3.1.9), encoded by ERR1022364.contigs.RAST.CDS.3073. MetaNetX MNXR27718.
- 12-methyl-tridecanoyl-ACP + proton + Malonyl-[acyl-carrier protein] -> 14-methyl-3-oxo-pentadecanoyl-ACP + acyl carrier protein + Carbon dioxide in the cytoplasm. 12-methyl-tridecanoyl-ACPmalonyl-[acyl-carrier-protein] C-acyltransferase (decarboxylating) (EC 2.3.1.41), encoded by (ERR1022364.contigs.RAST.CDS.3645 or ERR1022364.contigs.RAST.CDS.97) and ERR1022364.contigs.RAST.CDS.1458. MetaNetX MNXR47573.
- 14-methyl-3-oxo-pentadecanoyl-ACP + proton + Nicotinamide adenine dinucleotide phosphate - reduced <-> 14-methyl-3-hydroxy-pentadecanoyl-ACP + Nicotinamide adenine dinucleotide phosphate in the cytoplasm. 14-methyl-3-oxo-pentadecanoyl-ACPNADP+ oxidoreductase (EC 1.1.1.100), encoded by ERR1022364.contigs.RAST.CDS.3087 or ERR1022364.contigs.RAST.CDS.3646 or ERR1022364.contigs.RAST.CDS.3086 or ERR1022364.contigs.RAST.CDS.778. MetaNetX MNXR27704.
- 2-methylpropionyl-ACP,isobutyryl-ACP + proton + Malonyl-[acyl-carrier protein] -> 4-methyl-3-oxo-pentanoyl-ACP + acyl carrier protein + Carbon dioxide in the cytoplasm. 2-methylpropionyl-ACPmalonyl-[acyl-carrier-protein] C-acyltransferase (decarboxylating) (EC 2.3.1.41), encoded by (ERR1022364.contigs.RAST.CDS.3645 or ERR1022364.contigs.RAST.CDS.97) and ERR1022364.contigs.RAST.CDS.1458. MetaNetX MNXR47568.
- 4-methyl-3-oxo-pentanoyl-ACP + proton + Nicotinamide adenine dinucleotide phosphate - reduced <-> 4-methyl-3-hydroxy-pentanoyl-ACP + Nicotinamide adenine dinucleotide phosphate in the cytoplasm. 4-methyl-3-oxo-pentanoyl-ACPNADP+ oxidoreductase (EC 1.1.1.100), encoded by ERR1022364.contigs.RAST.CDS.3087 or ERR1022364.contigs.RAST.CDS.3646 or ERR1022364.contigs.RAST.CDS.3086 or ERR1022364.contigs.RAST.CDS.778. MetaNetX MNXR27684.
- 3-methylbutanoyl-ACP,isovaleryl-ACP + proton + Malonyl-[acyl-carrier protein] -> 5-methyl-3-oxo-hexanoyl-ACP + acyl carrier protein + Carbon dioxide in the cytoplasm. 3-methylbutanoyl-ACPmalonyl-[acyl-carrier-protein] C-acyltransferase (decarboxylating) (EC 2.3.1.41), encoded by (ERR1022364.contigs.RAST.CDS.97 or ERR1022364.contigs.RAST.CDS.3645) and ERR1022364.contigs.RAST.CDS.1458. MetaNetX MNXR47561.
- 5-methyl-3-oxo-hexanoyl-ACP + proton + Nicotinamide adenine dinucleotide phosphate - reduced <-> 5-methyl-3-hydroxy-hexanoyl-ACP + Nicotinamide adenine dinucleotide phosphate in the cytoplasm. 5-methyl-3-oxo-hexanoyl-ACPNADP+ oxidoreductase (EC 1.1.1.100), encoded by ERR1022364.contigs.RAST.CDS.778 or ERR1022364.contigs.RAST.CDS.3086 or ERR1022364.contigs.RAST.CDS.3646 or ERR1022364.contigs.RAST.CDS.3087. MetaNetX MNXR27659.
- 5-methyl-3-hydroxy-hexanoyl-ACP -> 5-methyl-trans-hex-2-enoyl-ACP + Water in the cytoplasm. 5-methyl-3-hydroxy-hexanoyl-ACP hydro-lyase (EC 4.2.1.59), no gene assigned. MetaNetX MNXR27660.
- 5-methyl-trans-hex-2-enoyl-ACP + proton + Nicotinamide adenine dinucleotide - reduced -> 5-methyl-hexanoyl-ACP + Nicotinamide adenine dinucleotide in the cytoplasm. 5-methyl-trans-hex-2-enoyl-ACPNAD+ oxidoreductase (A-specific) (EC 1.3.1.9), encoded by ERR1022364.contigs.RAST.CDS.3073. MetaNetX MNXR27713.
- 5-methyl-hexanoyl-ACP + proton + Malonyl-[acyl-carrier protein] -> 7-methyl-3-oxo-octanoyl-ACP + acyl carrier protein + Carbon dioxide in the cytoplasm. 5-methyl-hexanoyl-ACPmalonyl-[acyl-carrier-protein] C-acyltransferase (decarboxylating) (EC 2.3.1.41), encoded by ERR1022364.contigs.RAST.CDS.1458 and (ERR1022364.contigs.RAST.CDS.97 or ERR1022364.contigs.RAST.CDS.3645). MetaNetX MNXR47562.
- 7-methyl-3-oxo-octanoyl-ACP + proton + Nicotinamide adenine dinucleotide phosphate - reduced <-> 7-methyl-3-hydroxy-octanoyl-ACP + Nicotinamide adenine dinucleotide phosphate in the cytoplasm. 7-methyl-3-oxo-octanoyl-ACPNADP+ oxidoreductase (EC 1.1.1.100), encoded by ERR1022364.contigs.RAST.CDS.3087 or ERR1022364.contigs.RAST.CDS.3646 or ERR1022364.contigs.RAST.CDS.3086 or ERR1022364.contigs.RAST.CDS.778. MetaNetX MNXR27663.
- 7-methyl-3-hydroxy-octanoyl-ACP -> 7-methyl-trans-oct-2-enoyl-ACP + Water in the cytoplasm. 7-methyl-3-hydroxy-octanoyl-ACP hydro-lyase (EC 4.2.1.59), no gene assigned. MetaNetX MNXR27664.
- 7-methyl-trans-oct-2-enoyl-ACP + proton + Nicotinamide adenine dinucleotide - reduced -> 7-methyl-octanoyl-ACP + Nicotinamide adenine dinucleotide in the cytoplasm. 7-methyl-trans-oct-2-enoyl-ACPNAD+ oxidoreductase (A-specific) (EC 1.3.1.9), encoded by ERR1022364.contigs.RAST.CDS.3073. MetaNetX MNXR27714.
- 7-methyl-octanoyl-ACP + proton + Malonyl-[acyl-carrier protein] -> 9-methyl-3-oxo-decanoyl-ACP + acyl carrier protein + Carbon dioxide in the cytoplasm. 7-methyl-octanoyl-ACPmalonyl-[acyl-carrier-protein] C-acyltransferase (decarboxylating) (EC 2.3.1.41), encoded by (ERR1022364.contigs.RAST.CDS.3645 or ERR1022364.contigs.RAST.CDS.97) and ERR1022364.contigs.RAST.CDS.1458. MetaNetX MNXR47563.
- 9-methyl-3-oxo-decanoyl-ACP + proton + Nicotinamide adenine dinucleotide phosphate - reduced <-> 9-methyl-3-hydroxy-decanoyl-ACP + Nicotinamide adenine dinucleotide phosphate in the cytoplasm. 9-methyl-3-oxo-decanoyl-ACPNADP+ oxidoreductase (EC 1.1.1.100), encoded by ERR1022364.contigs.RAST.CDS.3087 or ERR1022364.contigs.RAST.CDS.3646 or ERR1022364.contigs.RAST.CDS.3086 or ERR1022364.contigs.RAST.CDS.778. MetaNetX MNXR27667.
- 9-methyl-3-hydroxy-decanoyl-ACP -> 9-methyl-trans-dec-2-enoyl-ACP + Water in the cytoplasm. 9-methyl-3-hydroxy-decanoyl-ACP hydro-lyase (EC 4.2.1.59), no gene assigned. MetaNetX MNXR27668.